Monobactam biosynthesis - Bacillus mojavensis
KEGG pathway bmoj00261
Organism: Bacillus mojavensis (Prokaryotes > Bacteria > Bacilli > Bacillus)
Projected from a reference pathway through KEGG orthologs, so not all of it need apply to this organism.
Class: Metabolism > Biosynthesis of other secondary metabolites

## Reactions
L-4-Hydroxyphenylglycine + L-Arginine + L-Serine => Nocardicin G. 5 ATP + 3 L-4-Hydroxyphenylglycine + L-Arginine + L-Serine + H2O <=> 5 AMP + 5 Diphosphate + Nocardicin G + L-4-Hydroxyphenylglycyl-L-arginine (R10880). Catalysed by MbtH protein: mbtH (HC660_30800).
L-Aspartate => 4-Phospho-L-aspartate. ATP + L-Aspartate <=> ADP + 4-Phospho-L-aspartate (R00480, EC 2.7.2.4). Catalysed by aspartate kinase: thrD (HC660_04210), dapG (HC660_17410), lysC (HC660_27250).
Sulfate => Adenylyl sulfate. ATP + Sulfate <=> Diphosphate + Adenylyl sulfate (R00529, EC 2.7.7.4). Catalysed by sulfate adenylyltransferase: yitA (HC660_11470), sat (HC660_16240).
Pyruvate + L-Aspartate 4-semialdehyde => (2S,4S)-4-Hydroxy-2,3,4,5-tetrahydrodipicolinate. L-Aspartate 4-semialdehyde + Pyruvate <=> (2S,4S)-4-Hydroxy-2,3,4,5-tetrahydrodipicolinate + H2O (R10147, EC 4.3.3.7). Catalysed by 4-hydroxy-tetrahydrodipicolinate synthase: dapA (HC660_17420).
(2S,4S)-4-Hydroxy-2,3,4,5-tetrahydrodipicolinate => 2,3,4,5-Tetrahydrodipicolinate. 2,3,4,5-Tetrahydrodipicolinate + NAD+ + H2O <=> (2S,4S)-4-Hydroxy-2,3,4,5-tetrahydrodipicolinate + NADH + H+ (R04198, EC 1.17.1.8). Catalysed by 4-hydroxy-tetrahydrodipicolinate reductase: dapB (HC660_21290).
(2S,4S)-4-Hydroxy-2,3,4,5-tetrahydrodipicolinate => 2,3,4,5-Tetrahydrodipicolinate. 2,3,4,5-Tetrahydrodipicolinate + NADP+ + H2O <=> (2S,4S)-4-Hydroxy-2,3,4,5-tetrahydrodipicolinate + NADPH + H+ (R04199, EC 1.17.1.8). Catalysed by 4-hydroxy-tetrahydrodipicolinate reductase: dapB.

## Other genes on the map
asd (HC660_17400): Aspartate-semialdehyde dehydrogenase [K00133; EC 1.2.1.11]
